ABC transporters - Lysobacter soli
KEGG pathway lsol02010
Organism: Lysobacter soli (Prokaryotes > Bacteria > other Gammaproteobacteria > Lysobacter)
Derived from the reference map by orthology, which does not show that the pathway is active here.
Class: Environmental Information Processing > Membrane transport

The ATP-binding cassette (ABC) transporters form one of the largest known protein families, and are widespread in bacteria, archaea, and eukaryotes. They couple ATP hydrolysis to active transport of a wide variety of substrates such as ions, sugars, lipids, sterols, peptides, proteins, and drugs. The structure of a prokaryotic ABC transporter usually consists of three components; typically two integral membrane proteins each having six transmembrane segments, two peripheral proteins that bind and hydrolyze ATP, and a periplasmic (or lipoprotein) substrate-binding protein. Many of the genes for the three components form operons as in fact observed in many bacterial and archaeal genomes. On the other hand, in a typical eukaryotic ABC transporter, the membrane spanning protein and the ATP-binding protein are fused, forming a multi-domain protein with the membrane-spanning domain (MSD) and the nucleotide-binding domain (NBD).

[Interactions and regulation (reference wiring, genes placed by orthology)]
* Sulfate/Thiosulfate is linked to the complex of cysA + cysW + cysT (relation type not given).
* Orthophosphate is linked to the complex of pstB + pstA + pstC + pstS/GOY17_06395 [pstS] (relation type not given).
* Lipopolysaccharide is linked to the complex of GOY17_03435 [wzt] + GOY17_03430 [wzm] (relation type not given).
* Sodium cation is linked to the complex of GOY17_18630 [natA] + GOY17_18635 [natB] (relation type not given).
* Molybdate is linked to the complex of GOY17_10080 [modC] + modB + modA (relation type not given).
* Lipoprotein is linked to the complex of lolD + GOY17_11300 [lolC_E_F] (relation type not given).
* Lipopolysaccharide is linked to the complex of lptB + lptG + lptF (relation type not given).
* Heme is linked to the complex of ccmA + ccmB + GOY17_07460 [ccmC] (relation type not given).
* Maltose/Maltodextrin is linked to ugpC (relation type not given).
* Galactose oligosaccharide/Cyclomaltodextrin/Maltodextrin is linked to ugpC (relation type not given).
* Melibiose/Raffinose/Isomaltotriose is linked to ugpC (relation type not given).
* Mannitol/D-Sorbitol is linked to ugpC (relation type not given).
* Sucrose/Maltose/alpha,alpha-Trehalose is linked to ugpC (relation type not given).
* Cellobiose is linked to ugpC (relation type not given).
* alpha-1,5-L-Arabinobiose/alpha-1,5-L-Arabinotriose/alpha-1,5-L-Arabinotetraose is linked to ugpC (relation type not given).
* Chitobiose is linked to ugpC (relation type not given).
* Phospholipid is linked to the complex of GOY17_03560 [mlaF]/GOY17_00265 [mlaF] + GOY17_03565 [mlaE]/GOY17_00260 [mlaE] + GOY17_00250 [mlaC] + mlaD/GOY17_03555 [mlaD] + GOY17_00245 [mlaB] (relation type not given).
* D-Glucose/D-Mannose is linked to ugpC (relation type not given).

[Genes]
* GOY17_01095: sulfate ABC transporter substrate-binding protein [K23163]
* cysT (GOY17_01090): sulfate ABC transporter permease subunit CysT [K02046]
* cysW (GOY17_01085): sulfate ABC transporter permease subunit CysW [K02047]
* cysA (GOY17_01080): sulfate ABC transporter ATP-binding protein [K02045; EC 7.3.2.3]
* modA (GOY17_10070): molybdate ABC transporter substrate-binding protein [K02020]
* modB (GOY17_10075): molybdate ABC transporter permease subunit [K02018]
* GOY17_10080: ATP-binding cassette domain-containing protein [K02017; EC 7.3.2.5]
* ugpC (GOY17_07620): sn-glycerol-3-phosphate ABC transporter ATP-binding protein UgpC [K10112; EC 7.5.2.-]
* GOY17_00250: organic solvent ABC transporter [K07323]
* GOY17_03555: MCE family protein [K02067]
* mlaD (GOY17_00255): outer membrane lipid asymmetry maintenance protein MlaD [K02067]
* GOY17_03565: MlaE family lipid ABC transporter permease subunit [K02066]
* GOY17_00260: MlaE family lipid ABC transporter permease subunit [K02066]
* GOY17_00245: STAS domain-containing protein [K07122]
* GOY17_03560: ATP-binding cassette domain-containing protein [K02065]
* GOY17_00265: ATP-binding cassette domain-containing protein [K02065]
* pstS (GOY17_06350): phosphate ABC transporter substrate-binding protein PstS [K02040]
* pstS (GOY17_06355): phosphate ABC transporter substrate-binding protein PstS [K02040]
* GOY17_06395: OmpA family protein [K02040]
* pstC (GOY17_06345): phosphate ABC transporter permease subunit PstC [K02037]
* pstA (GOY17_06340): phosphate ABC transporter permease PstA [K02038]
* pstB (GOY17_06335): phosphate ABC transporter ATP-binding protein PstB [K02036; EC 7.3.2.1]
* GOY17_03430: ABC transporter permease [K09690]
* GOY17_03435: ATP-binding cassette domain-containing protein [K09691; EC 7.5.2.14]
* GOY17_18635: ABC transporter permease subunit [K09696]
* GOY17_18630: ATP-binding cassette domain-containing protein [K09697; EC 7.2.2.4]
* GOY17_11300: lipoprotein-releasing ABC transporter permease subunit [K09808]
* lolD (GOY17_11295): lipoprotein-releasing ABC transporter ATP-binding protein LolD [K09810; EC 7.6.2.-]
* ccmD (GOY17_07455): heme exporter protein CcmD [K02196]
* GOY17_07460: heme ABC transporter permease [K02195]
* ccmB (GOY17_07465): heme exporter protein CcmB [K02194]
* ccmA (GOY17_07470): heme ABC exporter ATP-binding protein CcmA [K02193; EC 7.6.2.5]
* lptF (GOY17_03625): LPS export ABC transporter permease LptF [K07091]
* lptG (GOY17_03630): LPS export ABC transporter permease LptG [K11720]
* lptB (GOY17_14665): LPS export ABC transporter ATP-binding protein [K06861; EC 7.5.2.5]
* GOY17_01330: FtsX-like permease family protein [K09811]
* ftsE (GOY17_01325): cell division ATP-binding protein FtsE [K09812]
* msbA (GOY17_11275): lipid A export permease/ATP-binding protein MsbA [K11085; EC 7.5.2.6]
